DUMP biosynthesis in Paraburkholderia eburnea

Class: Pyrimidine metabolism. Proteins placed by automatic annotation (unreviewed entries).

Sub-pathway: dUMP from dCTP (dUTP route)
Step 1 of 2: dCTP deaminase (EC 3.5.4.13). Genes: dcd (B0G62_101203, A0A2S4MLZ6)
  dCTP + H2O + H(+) = dUTP + NH4(+) [RHEA:22680]
Step 2 of 2: dUTP diphosphatase (EC 3.6.1.23). Genes: dut (B0G62_11518, A0A2S4M0G0)
  dUTP + H2O = dUMP + diphosphate + H(+) [RHEA:10248]
